Organism: Flavobacterium cutihirudinis. Proteins placed by automatic annotation (unreviewed entries).

Sub-pathway: L-alanine and anthranilate from L-kynurenine
Step 1 of 1: kynureninase (EC 3.7.1.3). Genes: kynU (BD847_1229, A0A3D9FUN6)
  L-kynurenine + H2O = anthranilate + L-alanine + H(+) [RHEA:16813]
  3-hydroxy-L-kynurenine + H2O = 3-hydroxyanthranilate + L-alanine + H(+) [RHEA:25143]

Pathway: L-kynurenine degradation (amino-acid degradation) in Flavobacterium cutihirudinis.
